# Peptidoglycan biosynthesis - Planococcus antarcticus
KEGG pathway pana00550
Organism: Planococcus antarcticus (Prokaryotes > Bacteria > Bacilli > Planococcus)
The steps and any description are KEGG's general ones. This genome's genes are matched to them by orthology.
Class: Metabolism > Glycan biosynthesis and metabolism

[Reactions]
UDP-N-acetyl-alpha-D-glucosamine => UDP-N-acetyl-3-(1-carboxyvinyl)-D-glucosamine. Phosphoenolpyruvate + UDP-N-acetyl-alpha-D-glucosamine <=> UDP-N-acetyl-3-(1-carboxyvinyl)-D-glucosamine + Orthophosphate (R00660, EC 2.5.1.7). Catalysed by UDP-N-acetylglucosamine 1-carboxyvinyltransferase: BBH88_06850, BBH88_06985.
UDP-N-acetyl-3-(1-carboxyvinyl)-D-glucosamine => UDP-N-acetylmuramate. UDP-N-acetylmuramate + NAD+ <=> UDP-N-acetyl-3-(1-carboxyvinyl)-D-glucosamine + NADH + H+ (R03191, EC 1.3.1.98). Catalysed by UDP-N-acetylmuramate dehydrogenase: BBH88_00455.
UDP-N-acetylmuramate => UDP-N-acetylmuramoyl-L-alanine. ATP + UDP-N-acetylmuramate + L-Alanine <=> ADP + Orthophosphate + UDP-N-acetylmuramoyl-L-alanine (R03193, EC 6.3.2.8). Catalysed by UDP-N-acetylmuramate--alanine ligase: BBH88_14610.
UDP-N-acetylmuramoyl-L-alanine => UDP-N-acetylmuramoyl-L-alanyl-D-glutamate. ATP + UDP-N-acetylmuramoyl-L-alanine + D-Glutamate <=> ADP + Orthophosphate + UDP-N-acetylmuramoyl-L-alanyl-D-glutamate (R02783, EC 6.3.2.9). Catalysed by UDP-N-acetylmuramoylalanine--D-glutamate ligase: murD (BBH88_09210).
UDP-N-acetylmuramoyl-L-alanyl-D-glutamate => UDP-N-acetylmuramoyl-L-alanyl-gamma-D-glutamyl-L-lysine. ATP + UDP-N-acetylmuramoyl-L-alanyl-D-glutamate + L-Lysine <=> ADP + Orthophosphate + UDP-N-acetylmuramoyl-L-alanyl-gamma-D-glutamyl-L-lysine (R02786, EC 6.3.2.7). Catalysed by UDP-N-acetylmuramoyl-L-alanyl-D-glutamate-L-lysine ligase: BBH88_08720.
UDP-N-acetylmuramoyl-L-alanyl-gamma-D-glutamyl-L-lysine + D-Alanyl-D-alanine => UDPMurNAc(oyl-L-Ala-D-gamma-Glu-L-Lys-D-Ala-D-Ala). ATP + UDP-N-acetylmuramoyl-L-alanyl-gamma-D-glutamyl-L-lysine + D-Alanyl-D-alanine <=> ADP + Orthophosphate + UDPMurNAc(oyl-L-Ala-D-gamma-Glu-L-Lys-D-Ala-D-Ala) (R04573, EC 6.3.2.10). Catalysed by UDP-N-acetylmuramoyl-tripeptide--D-alanyl-D-alanine ligase: BBH88_00250.
UDPMurNAc(oyl-L-Ala-D-gamma-Glu-L-Lys-D-Ala-D-Ala) + di-trans,poly-cis-Undecaprenyl phosphate => MurAc(oyl-L-Ala-D-gamma-Glu-L-Lys-D-Ala-D-Ala)-diphospho-undecaprenol. UDPMurNAc(oyl-L-Ala-D-gamma-Glu-L-Lys-D-Ala-D-Ala) + di-trans,poly-cis-Undecaprenyl phosphate <=> UMP + MurAc(oyl-L-Ala-D-gamma-Glu-L-Lys-D-Ala-D-Ala)-diphospho-undecaprenol (R05629, EC 2.7.8.13). Catalysed by phospho-N-acetylmuramoyl-pentapeptide-transferase: BBH88_09205.
MurAc(oyl-L-Ala-D-gamma-Glu-L-Lys-D-Ala-D-Ala)-diphospho-undecaprenol => Undecaprenyl-diphospho-N-acetylmuramoyl-(N-acetylglucosamine)-L-alanyl-gamma-D-glutamyl-L-lysyl-D-alanyl-D-alanine. MurAc(oyl-L-Ala-D-gamma-Glu-L-Lys-D-Ala-D-Ala)-diphospho-undecaprenol + UDP-N-acetyl-alpha-D-glucosamine <=> Undecaprenyl-diphospho-N-acetylmuramoyl-(N-acetylglucosamine)-L-alanyl-gamma-D-glutamyl-L-lysyl-D-alanyl-D-alanine + UDP (R05662, EC 2.4.1.227). Catalysed by UDP-N-acetylglucosamine--N-acetylmuramyl-(pentapeptide) pyrophosphoryl-undecaprenol N-acetylglucosamine transferase: BBH88_10915.
UDP-N-acetylmuramoyl-L-alanyl-D-glutamate => UDP-N-acetylmuramoyl-L-alanyl-gamma-D-glutamyl-meso-2,6-diaminopimelate. ATP + UDP-N-acetylmuramoyl-L-alanyl-D-glutamate + meso-2,6-Diaminoheptanedioate <=> ADP + Orthophosphate + UDP-N-acetylmuramoyl-L-alanyl-gamma-D-glutamyl-meso-2,6-diaminopimelate (R02788, EC 6.3.2.13). Catalysed by UDP-N-acetylmuramoyl-L-alanyl-D-glutamate--2,6-diaminopimelate ligase: BBH88_00770.
UDP-N-acetylmuramoyl-L-alanyl-gamma-D-glutamyl-meso-2,6-diaminopimelate + D-Alanyl-D-alanine => UDP-N-acetylmuramoyl-L-alanyl-D-glutamyl-6-carboxy-L-lysyl-D-alanyl-D-alanine. ATP + UDP-N-acetylmuramoyl-L-alanyl-gamma-D-glutamyl-meso-2,6-diaminopimelate + D-Alanyl-D-alanine <=> ADP + Orthophosphate + UDP-N-acetylmuramoyl-L-alanyl-D-glutamyl-6-carboxy-L-lysyl-D-alanyl-D-alanine (R04617, EC 6.3.2.10). Catalysed by UDP-N-acetylmuramoyl-tripeptide--D-alanyl-D-alanine ligase: BBH88_00250.
UDP-N-acetylmuramoyl-L-alanyl-D-glutamyl-6-carboxy-L-lysyl-D-alanyl-D-alanine + di-trans,poly-cis-Undecaprenyl phosphate => Undecaprenyl-diphospho-N-acetylmuramoyl-L-alanyl-D-glutamyl-meso-2,6-diaminopimeloyl-D-alanyl-D-alanine. UDP-N-acetylmuramoyl-L-alanyl-D-glutamyl-6-carboxy-L-lysyl-D-alanyl-D-alanine + di-trans,poly-cis-Undecaprenyl phosphate <=> UMP + Undecaprenyl-diphospho-N-acetylmuramoyl-L-alanyl-D-glutamyl-meso-2,6-diaminopimeloyl-D-alanyl-D-alanine (R05630, EC 2.7.8.13). Catalysed by phospho-N-acetylmuramoyl-pentapeptide-transferase: BBH88_09205.
Undecaprenyl-diphospho-N-acetylmuramoyl-L-alanyl-D-glutamyl-meso-2,6-diaminopimeloyl-D-alanyl-D-alanine => Undecaprenyl-diphospho-N-acetylmuramoyl-(N-acetylglucosamine)-L-alanyl-D-glutamyl-meso-2,6-diaminopimeloyl-D-alanyl-D-alanine. Undecaprenyl-diphospho-N-acetylmuramoyl-L-alanyl-D-glutamyl-meso-2,6-diaminopimeloyl-D-alanyl-D-alanine + UDP-N-acetyl-alpha-D-glucosamine <=> Undecaprenyl-diphospho-N-acetylmuramoyl-(N-acetylglucosamine)-L-alanyl-D-glutamyl-meso-2,6-diaminopimeloyl-D-alanyl-D-alanine + UDP (R05032, EC 2.4.1.227). Catalysed by UDP-N-acetylglucosamine--N-acetylmuramyl-(pentapeptide) pyrophosphoryl-undecaprenol N-acetylglucosamine transferase: BBH88_10915.
UDP-N-acetyl-3-(1-carboxyvinyl)-D-glucosamine => UDP-N-acetylmuramate. UDP-N-acetylmuramate + NADP+ <=> UDP-N-acetyl-3-(1-carboxyvinyl)-D-glucosamine + NADPH + H+ (R03192, EC 1.3.1.98). Catalysed by UDP-N-acetylmuramate dehydrogenase: BBH88_00455.
di-trans,poly-cis-Undecaprenol => di-trans,poly-cis-Undecaprenyl phosphate. ATP + di-trans,poly-cis-Undecaprenol <=> ADP + di-trans,poly-cis-Undecaprenyl phosphate (R05626, EC 2.7.1.66). Catalysed by undecaprenol kinase: BBH88_13475.
trans,trans-Farnesyl diphosphate => di-trans,poly-cis-Undecaprenyl diphosphate. trans,trans-Farnesyl diphosphate + 8 Isopentenyl diphosphate <=> di-trans,poly-cis-Undecaprenyl diphosphate + 8 Diphosphate (R06447, EC 2.5.1.31). Catalysed by undecaprenyl diphosphate synthase: BBH88_09635.
di-trans,poly-cis-Undecaprenyl diphosphate => di-trans,poly-cis-Undecaprenyl phosphate. di-trans,poly-cis-Undecaprenyl diphosphate + H2O <=> di-trans,poly-cis-Undecaprenyl phosphate + Orthophosphate (R05627, EC 3.6.1.27). Catalysed by undecaprenyl-diphosphatase: BBH88_00825, BBH88_16850.

[Other genes on the map]
BBH88_00255: D-alanine--D-alanine ligase
BBH88_10430: penicillin-binding protein [K05366; EC 2.4.99.28, 3.4.16.4]
BBH88_09030: cell division protein FtsW [K03588; EC 2.4.99.28]
BBH88_00275: rod shape-determining protein RodA [K05837; EC 2.4.99.28]
BBH88_09200: penicillin-binding protein [K08724]
BBH88_13185: penicillin-binding protein [K21465]
BBH88_03025: D-alanyl-D-alanine carboxypeptidase [K07258; EC 3.4.16.4]
BBH88_05990: D-alanyl-D-alanine carboxypeptidase/D-alanyl-D-alanine-endopeptidase [K07259; EC 3.4.16.4, 3.4.21.-]
BBH88_00340: D-alanyl-D-alanine carboxypeptidase [K07260; EC 3.4.17.14]
BBH88_02780: peptidase M15 [K07260; EC 3.4.17.14]
BBH88_14560: peptidoglycan glycosyltransferase [K03693]
